Organism: Comamonas flocculans. Proteins placed by automatic annotation (unreviewed entries).

Sub-pathway: protoheme from protoporphyrin-IX
Step 1 of 1: protoporphyrin ferrochelatase (EC 4.98.1.1); coproporphyrin ferrochelatase (EC 4.99.1.9). Genes: hemH (FOZ74_14505, A0A5B8RXB2)
  heme b + 2 H(+) = protoporphyrin IX + Fe(2+) [RHEA:22584]
  Fe-coproporphyrin III + 2 H(+) = coproporphyrin III + Fe(2+) [RHEA:49572]

Pathway: protoheme biosynthesis (porphyrin-containing compound metabolism) in Comamonas flocculans.
